Organism: Metarhizium guizhouense ARSEF 977. Proteins placed by automatic annotation (unreviewed entries).

Sub-pathway: L-arginine from L-ornithine and carbamoyl phosphate
Step 3 of 3: argininosuccinate lyase (EC 4.3.2.1). Genes: MGU_02450 (A0A0B4H5T4), MGU_05079 (A0A0B4HDB0)
  2-(N(omega)-L-arginino)succinate = fumarate + L-arginine [RHEA:24020]

Sub-pathway: N(2)-acetyl-L-ornithine from L-glutamate
Step 1 of 4: amino-acid N-acetyltransferase (EC 2.3.1.1). Genes: MGU_02583 (A0A0B4HL68)
  L-glutamate + acetyl-CoA = N-acetyl-L-glutamate + CoA + H(+) [RHEA:24292]
Step 1 of 4: amino-acid N-acetyltransferase (EC 2.3.1.1); glutamate N-acetyltransferase (EC 2.3.1.35). Genes: MGU_05953 (A0A0B4I2S0)
  L-glutamate + acetyl-CoA = N-acetyl-L-glutamate + CoA + H(+) [RHEA:24292]
  N(2)-acetyl-L-ornithine + L-glutamate = N-acetyl-L-glutamate + L-ornithine [RHEA:15349]
Step 2 of 4: acetylglutamate kinase (EC 2.7.2.8). Genes: MGU_03380 (A0A0B4GRM5), MGU_00881 (A0A0B4GWQ2)
  N-acetyl-L-glutamate + ATP = N-acetyl-L-glutamyl 5-phosphate + ADP [RHEA:14629]

Not placed at a step:
Other members. Genes: MGU_10030 (A0A0B4G7N7), MGU_07493 (A0A0B4GE39), MGU_04568 (A0A0B4H0N8), MGU_07593 (A0A0B4H5X7), MGU_07494 (A0A0B4H663), MGU_03381 (A0A0B4HJ87)

Pathway: L-arginine biosynthesis (amino-acid biosynthesis) in Metarhizium guizhouense ARSEF 977.
